UDP-N-acetyl-alpha-D-glucosamine biosynthesis in Tsuneonella dongtanensis

Class: Nucleotide-sugar biosynthesis. Proteins placed by automatic annotation (unreviewed entries).

Sub-pathway: UDP-N-acetyl-alpha-D-glucosamine from N-acetyl-alpha-D-glucosamine 1-phosphate
Step 1 of 1: UDP-N-acetylglucosamine diphosphorylase (EC 2.7.7.23); glucosamine-1-phosphate N-acetyltransferase (EC 2.3.1.157). Genes: glmU (A6F68_01783, A0A1B2ADR9)
  N-acetyl-alpha-D-glucosamine 1-phosphate + UTP + H(+) = UDP-N-acetyl-alpha-D-glucosamine + diphosphate [RHEA:13509]
  alpha-D-glucosamine 1-phosphate + acetyl-CoA = N-acetyl-alpha-D-glucosamine 1-phosphate + CoA + H(+) [RHEA:13725]
